Betaine biosynthesis via choline pathway in Pestalotiopsis fici W106-1

Class: Amine and polyamine biosynthesis. Proteins placed by automatic annotation (unreviewed entries).

Sub-pathway: betaine aldehyde from choline (monooxygenase route)
Step 1 of 1: choline monooxygenase (EC 1.14.15.7). Genes: PFICI_12874 (W3WPV9), PFICI_12873 (W3WQ47), PFICI_10890 (W3WVY5), PFICI_04660 (W3X9U0), PFICI_02140 (W3XDI2), PFICI_03643 (W3XHR2), PFICI_03292 (W3XIM0)
  choline + 2 reduced [2Fe-2S]-[ferredoxin] + O2 + 2 H(+) = betaine aldehyde hydrate + 2 oxidized [2Fe-2S]-[ferredoxin] + H2O [RHEA:17769]
